(R,R)-butane-2,3-diol biosynthesis in Lactiplantibacillus xiangfangensis

Class: Polyol metabolism. Proteins placed by automatic annotation (unreviewed entries).

Sub-pathway: (R,R)-butane-2,3-diol from pyruvate
Step 2 of 3: acetolactate decarboxylase (EC 4.1.1.5). Genes: IV64_GL000794 (A0A0R2M9J8)
  (2S)-2-acetolactate + H(+) = (R)-acetoin + CO2 [RHEA:21580]
